Organism: Corynebacterium wankanglinii. Proteins placed by automatic annotation (unreviewed entries).

Sub-pathway: (R)-pantoate from 3-methyl-2-oxobutanoate
Step 1 of 2: 3-methyl-2-oxobutanoate hydroxymethyltransferase (EC 2.1.2.11). Genes: panB (HMA55_08115, A0A7V8UV09)
  (6R)-5,10-methylene-5,6,7,8-tetrahydrofolate + 3-methyl-2-oxobutanoate + H2O = 2-dehydropantoate + (6S)-5,6,7,8-tetrahydrofolate [RHEA:11824]

Sub-pathway: (R)-pantothenate from (R)-pantoate and beta-alanine
Step 1 of 1: pantoate--beta-alanine ligase (AMP-forming) (EC 6.3.2.1). Genes: panC (HMA55_08110, A0A7V8UV11), HMA55_09580 (A0A7V8UVM0)
  (R)-pantoate + beta-alanine + ATP = (R)-pantothenate + AMP + diphosphate + H(+) [RHEA:10912]

Pathway: (R)-pantothenate biosynthesis (cofactor biosynthesis) in Corynebacterium wankanglinii.
